Homologous recombination - Drechmeria coniospora
KEGG pathway dcon03440
Organism: Drechmeria coniospora (Eukaryotes > Fungi > Ascomycetes > Sordariomycetes)
Derived from the reference map by orthology, which does not show that the pathway is active here.
Class: Genetic Information Processing > Replication and repair

Homologous recombination (HR) is essential for the accurate repair of DNA double-strand breaks (DSBs), potentially lethal lesions. HR takes place in the late S-G2 phase of the cell cycle and involves the generation of a single-stranded region of DNA, followed by strand invasion, formation of a Holliday junction, DNA synthesis using the intact strand as a template, branch migration and resolution. It is investigated that RecA/Rad51 family proteins play a central role. The breast cancer susceptibility protein Brca2 and the RecQ helicase BLM (Bloom syndrome mutated) are tumor suppressors that maintain genome integrity, at least in part, through HR.

## Interactions and regulation (reference wiring, genes placed by orthology)
* Key: -> activation, -| inhibition, => induced expression, =| repressed expression, --- binding, -+- dissociation, ..> indirect effect, -/- lost interaction, ... state change.
* DCS_04444 --- DCS_08226

## Genes
* DCS_04444 (63717087): (RefSeq) DNA repaire protein UVS6 [K10866; EC 3.6.-.-]
* DCS_08226 (63720869): (RefSeq) DNA repair protein rad32 [K10865]
* DCS_06385 (63719028): (RefSeq) DSS1/SEM1 family protein [K10881]
* DCS_02415 (63715058): (RefSeq) DNA repair protein [K10958]
* DCS_01554 (63714197): (RefSeq) replication factor A-like protein [K07466]
* DCS_00474 (63713117): (RefSeq) Replication factor A protein 2 [K10739]
* DCS_07439 (63720082): (RefSeq) putative Rad51 -like protein [K04482]
* DCS_01409 (63714052): (RefSeq) DNA repair and recombination protein rhm52 [K10873]
* DCS_03702 (63716345): (RefSeq) DNA repair protein, SNF2 family [K10875; EC 5.6.2.-]
* DCS_05700 (63718343): (RefSeq) DNA polymerase delta catalytic subunit [K02327; EC 2.7.7.7]
* DCS_05673 (63718316): (RefSeq) DNA polymerase subunit delta-2 [K02328]
* DCS_03135 (63715778): (RefSeq) DNA polymerase subunit Cdc27 [K03504]
* DCS_07259 (63719902): (RefSeq) DNA polymerase delta subunit 4 [K03505]
* DCS_05557 (63718200): (RefSeq) QDE3 protein [K10901; EC 5.6.2.4]
* DCS_01291 (63713934): (RefSeq) DNA topoisomerase [K03165; EC 5.6.2.1]
* DCS_07459 (63720102): (RefSeq) DNA repair nuclease, XPF-type/Helicase [K08991; EC 3.1.22.-]
* DCS_08241 (63720884): (RefSeq) hypothetical protein [K10882; EC 3.1.22.-]
